Pathway: Base excision repair - Rhodothermus marinus DSM 4252
KEGG pathway rmr03410
Organism: Rhodothermus marinus DSM 4252 (Prokaryotes > Bacteria > Rhodothermota > Rhodothermus)
The steps and any description are KEGG's general ones. This genome's genes are matched to them by orthology.
Class: Genetic Information Processing > Replication and repair

## Genes
* Rmar_1446: endonuclease III [K10773; EC 3.2.2.-, 4.2.99.18]
* Rmar_1838: endonuclease III [K10773; EC 3.2.2.-, 4.2.99.18]
* Rmar_1923: A/G-specific adenine glycosylase [K03575; EC 3.2.2.31]
* Rmar_1529: DNA-3-methyladenine glycosylase [K03652; EC 3.2.2.21]
* Rmar_0014: phage SPO1 DNA polymerase-related protein [K21929; EC 3.2.2.27]
* Rmar_2622: exodeoxyribonuclease III Xth [K01142; EC 3.1.11.2]
* Rmar_1349: DNA polymerase I [K02335; EC 2.7.7.7]
* Rmar_2564: single-stranded-DNA-specific exonuclease RecJ [K07462; EC 3.1.-.-]
* Rmar_1222: DNA ligase, NAD-dependent [K01972; EC 6.5.1.2]
